A KEGG organism pathway
Organism: Chlorobium chlorochromatii (Prokaryotes > Bacteria > Chlorobiota > Chlorobium)
Projected from a reference pathway through KEGG orthologs, so not all of it need apply to this organism.

[Reaction sequence 1]
(1) D-Fructose 6-phosphate <=> D-Mannose 6-phosphate. D-Mannose 6-phosphate <=> D-Fructose 6-phosphate (R00772, EC 5.3.1.8). Catalysed by mannose-1-phosphate guanylyltransferase / mannose-6-phosphate isomerase: Cag_0518.
(2) D-Mannose 6-phosphate <=> D-Mannose 1-phosphate (R01818, EC 5.4.2.8). Catalysed by phosphomannomutase: Cag_0454.
(3) D-Mannose 1-phosphate <=> GDP-mannose. GTP + D-Mannose 1-phosphate <=> Diphosphate + GDP-mannose (R00885, EC 2.7.7.13). Catalysed by mannose-1-phosphate guanylyltransferase: Cag_0193; mannose-1-phosphate guanylyltransferase: Cag_1821; mannose-1-phosphate guanylyltransferase / mannose-6-phosphate isomerase: Cag_0518.

[Reaction sequence 2]
(1) UDP-glucose => UDP-glucuronate. UDP-glucose + H2O + 2 NAD+ <=> UDP-glucuronate + 2 NADH + 2 H+ (R00286, EC 1.1.1.22). Catalysed by UDPglucose 6-dehydrogenase: Cag_0821.
(2) UDP-glucuronate <=> UDP-D-galacturonate (R01385, EC 5.1.3.6). Catalysed by UDP-glucuronate 4-epimerase: Cag_1182.

[Reaction sequence 3 (genes listed for only part of it)]
(1) D-Fructose 6-phosphate => D-Glucosamine 6-phosphate. L-Glutamine + D-Fructose 6-phosphate <=> L-Glutamate + D-Glucosamine 6-phosphate (R00768, EC 2.6.1.16). Catalysed by glutamine---fructose-6-phosphate transaminase (isomerizing): Cag_0005.
(2) D-Glucosamine 6-phosphate <=> alpha-D-Glucosamine 1-phosphate. Reaction R02060. No gene is listed for this step.
(3) alpha-D-Glucosamine 1-phosphate => N-Acetyl-alpha-D-glucosamine 1-phosphate. Reaction R05332. No gene is listed for this step.
(4) N-Acetyl-alpha-D-glucosamine 1-phosphate => UDP-N-acetyl-alpha-D-glucosamine. UTP + N-Acetyl-alpha-D-glucosamine 1-phosphate <=> Diphosphate + UDP-N-acetyl-alpha-D-glucosamine (R00416, EC 2.7.7.23). Catalysed by UDP-N-acetylglucosamine pyrophosphorylase: Cag_1451.
(5) UDP-N-acetyl-alpha-D-glucosamine => UDP-N-acetyl-3-(1-carboxyvinyl)-D-glucosamine. Phosphoenolpyruvate + UDP-N-acetyl-alpha-D-glucosamine <=> UDP-N-acetyl-3-(1-carboxyvinyl)-D-glucosamine + Orthophosphate (R00660, EC 2.5.1.7). Catalysed by UDP-N-acetylglucosamine 1-carboxyvinyltransferase: Cag_1282.
(6) UDP-N-acetyl-3-(1-carboxyvinyl)-D-glucosamine => UDP-N-acetylmuramate. UDP-N-acetylmuramate + NAD+ <=> UDP-N-acetyl-3-(1-carboxyvinyl)-D-glucosamine + NADH + H+ (R03191, EC 1.3.1.98). Catalysed by UDP-N-acetylmuramate dehydrogenase: Cag_1430. Alternatively: UDP-N-acetylmuramate + NADP+ <=> UDP-N-acetyl-3-(1-carboxyvinyl)-D-glucosamine + NADPH + H+ (R03192, EC 1.3.1.98). Catalysed by UDP-N-acetylmuramate dehydrogenase: Cag_1430.

[Further reactions]
  N-Acetylmuramate => N-Acetylmuramic acid alpha-1-phosphate. N-Acetylmuramate + ATP <=> N-Acetylmuramic acid alpha-1-phosphate + ADP (R11024, EC 2.7.1.221). Catalysed by N-acetylmuramate 1-kinase: Cag_0192.
  alpha-D-Glucose => alpha-D-Glucose 6-phosphate. ATP + alpha-D-Glucose <=> ADP + alpha-D-Glucose 6-phosphate (R01786, EC 2.7.1.2). Catalysed by glucokinase: Cag_0199.
  UDP-glucose <=> UDP-alpha-D-galactose (R00291, EC 5.1.3.2). Catalysed by UDP-glucose 4-epimerase: Cag_0517, Cag_0671.
  N-Acetyl-D-glucosamine => N-Acetyl-alpha-D-glucosamine 1-phosphate. N-Acetyl-D-glucosamine + ATP <=> N-Acetyl-alpha-D-glucosamine 1-phosphate + ADP (R08968, EC 2.7.1.162, 2.7.1.-). Catalysed by N-acetylmuramate 1-kinase: Cag_0192.
  Chitobiose => N-Acetyl-D-glucosamine. Chitobiose + H2O <=> 2 N-Acetyl-D-glucosamine (R00022, EC 3.2.1.52). Catalysed by beta-N-acetylhexosaminidase: Cag_1657, Cag_1972.
  alpha-D-Glucose 6-phosphate <=> beta-D-Fructose 6-phosphate (R02740, EC 5.3.1.9). Catalysed by glucose-6-phosphate isomerase: Cag_0612.
  alpha-D-Glucose 6-phosphate <=> D-Fructose 6-phosphate (R13199, EC 5.3.1.9). Catalysed by glucose-6-phosphate isomerase: Cag_0612.
  GDP-L-fucose <=> GDP-4-dehydro-6-deoxy-D-mannose. GDP-L-fucose + NADP+ <=> GDP-4-dehydro-6-deoxy-D-mannose + NADPH + H+ (R05692, EC 1.1.1.271). Catalysed by GDP-L-fucose synthase: Cag_0651.

[Other genes on the map]
  Cag_1072: N-acetylneuraminate synthase [K01654; EC 2.5.1.56]
  Cag_0448: DegT/DnrJ/EryC1/StrS family protein [K13017; EC 2.6.1.98]
  Cag_0652: GDP-mannose 4,6-dehydratase [K01711; EC 4.2.1.47]

This pathway is Amino sugar and nucleotide sugar metabolism - Chlorobium chlorochromatii.
KEGG pathway cch00520
Class: Metabolism > Glycan biosynthesis and metabolism

[Modules complete in this genome]
  UDP-GlcA/GalA biosynthesis, UDP-Glc => UDP-GlcA => UDP-GalA (M00999)
  GDP-Man biosynthesis, Fru-6P => GDP-Man (M01000)
